Phosphatidylethanolamine biosynthesis in Mycolicibacterium llatzerense

Class: Phospholipid metabolism. Proteins placed by automatic annotation (unreviewed entries).

Sub-pathway: phosphatidylethanolamine from CDP-diacylglycerol
Step 2 of 2: phosphatidylserine decarboxylase (EC 4.1.1.65). Genes: psd (TL10_26300, A0A0D1JNC3)
  a 1,2-diacyl-sn-glycero-3-phospho-L-serine + H(+) = a 1,2-diacyl-sn-glycero-3-phosphoethanolamine + CO2 [RHEA:20828]
